One subsystem of Path2Models BMID000000141714, a genome-scale metabolic model of Anoxybacillus flavithermus (strain DSM 21510 / WK1): 26 reactions and 33 genes.
The model assigns no subsystems; reactions are grouped by the KEGG pathway of their KEGG reaction, so a group may be only a fragment of its pathway. Arrows are two-way because the pipeline did not curate directions.

1. oxalosuccinate carboxy-lyase (2-oxoglutarate-forming), EC 1.1.1.41, 1.1.1.42, 4.1.1.-
   H(+) + oxalatosuccinate(3-) <=> CO(2) + 2-oxoglutarate  (intracellular)
   Genes: icd [Aflv_0505] or MetaCyc_GHEO_580_MONOMER

2. 2-oxoglutarate:ferredoxin oxidoreductase (decarboxylating), EC 1.2.7.3
   2 H(+) + CO(2) + 2 reduced ferredoxin + succinyl-CoA(5-) <=> CoA + 2 oxidized ferredoxin + 2-oxoglutarate  (intracellular)
   Genes: AFLV_RS08050 [Aflv_1524] or AFLV_RS08055 [Aflv_1525] or lpdA [Aflv_0961] or lpdA [Aflv_1891]

3. Isocitrate:NAD+ oxidoreductase (decarboxylating), EC 1.1.1.286, 1.1.1.41
   NAD(+) + isocitrate(3-) <=> NADH(2-) + CO(2) + 2-oxoglutarate  (intracellular)
   Genes: icd [Aflv_0505]

4. R00621, EC 1.2.4.2
   2 H(+) + 2-oxoglutarate + Thiamine diphosphate <=> CO(2) + 3-Carboxy-1-hydroxypropyl-ThPP  (intracellular)
   Genes: lpdA [Aflv_0961] or AFLV_RS08050 [Aflv_1524] or AFLV_RS08055 [Aflv_1525] or lpdA [Aflv_1891]

5. R03316, EC 1.2.4.2
   [Dihydrolipoyllysine-residue succinyltransferase] S-succinyldihydrolipoyllysine + Thiamine diphosphate <=> 3-Carboxy-1-hydroxypropyl-ThPP + Enzyme N6-(lipoyl)lysine  (intracellular)
   Genes: lpdA [Aflv_0961] or AFLV_RS08050 [Aflv_1524] or AFLV_RS08055 [Aflv_1525] or lpdA [Aflv_1891]

6. R03270, EC 1.2.4.1
   H(+) + [Dihydrolipoyllysine-residue acetyltransferase] S-acetyldihydrolipoyllysine + Thiamine diphosphate <=> 2-Hydroxyethyl-ThPP + Enzyme N6-(lipoyl)lysine  (intracellular)
   Genes: AFLV_RS09885 [Aflv_1893] or pdhA [Aflv_1894] or lpdA [Aflv_0961] or lpdA [Aflv_1891] or AFLV_RS09880 [Aflv_1892]

7. pyruvate:thiamin diphosphate acetaldehydetransferase (decarboxylating), EC 1.2.4.1, 2.2.1.6, 4.1.1.1
   H(+) + H(+) + pyruvate + Thiamine diphosphate <=> CO(2) + 2-Hydroxyethyl-ThPP  (intracellular)
   Genes: AFLV_RS09885 [Aflv_1893] or pdhA [Aflv_1894] or ilvB [Aflv_0591] or ilvN [Aflv_0592] or AFLV_RS06650 [Aflv_1245] or lpdA [Aflv_0961] or lpdA [Aflv_1891] or AFLV_RS09880 [Aflv_1892] or MetaCyc_GHEO_1964_MONOMER or MetaCyc_GHEO_1965_MONOMER

8. ATP:oxaloacetate carboxy-lyase (transphosphorylating;phosphoenolpyruvate-forming), EC 4.1.1.49
   CO(2) + ADP + phosphoenolpyruvate <=> ATP + oxaloacetate  (intracellular)
   Genes: pckA [Aflv_0413] or MetaCyc_GHEO_488_MONOMER

9. acetyl-CoA:oxaloacetate C-acetyltransferase (thioester-hydrolysing), EC 2.3.3.1, 2.3.3.3, 4.1.3.7
   H2O + acetyl-CoA(4-) + oxaloacetate <=> H(+) + CoA + citrate  (intracellular)
   Genes: citZ [Aflv_0504] or MetaCyc_GHEO_579_MONOMER

10. citrate hydro-lyase (cis-aconitate-forming), EC 4.2.1.3, 4.2.1.4
   H2O + cis-aconitate(3-) <=> citrate  (intracellular)
   Genes: acnA [Aflv_1492] or MetaCyc_GHEO_1565_MONOMER

11. acetyl-CoA:oxaloacetate C-acetyltransferase [(pro-S)-carboxymethyl-forming, ADP-phosphorylating], EC 2.3.3.8, 4.1.3.6
   CoA + citrate + ATP <=> acetyl-CoA(4-) + oxaloacetate + ADP + phosphate  (intracellular)
   Genes: citZ [Aflv_0504]

12. acetyl-CoA:enzyme N6-(dihydrolipoyl)lysine S-acetyltransferase, EC 2.3.1.12
   dihydrolipoylprotein + acetyl-CoA(4-) <=> CoA + [Dihydrolipoyllysine-residue acetyltransferase] S-acetyldihydrolipoyllysine  (intracellular)
   Genes: AFLV_RS09880 [Aflv_1892] or lpdA [Aflv_0961] or lpdA [Aflv_1891] or AFLV_RS09885 [Aflv_1893] or pdhA [Aflv_1894]

13. pyruvate:ferredoxin 2-oxidoreductase (CoA-acetylating), EC 1.2.7.-, 1.2.7.1
   H(+) + CO(2) + reduced ferredoxin + acetyl-CoA(4-) <=> CoA + oxidized ferredoxin + pyruvate  (intracellular)
   Genes: lpdA [Aflv_0961] or lpdA [Aflv_1891] or AFLV_RS09880 [Aflv_1892] or AFLV_RS09885 [Aflv_1893] or pdhA [Aflv_1894] or pflB [Aflv_2793]

14. Pyruvate:carbon-dioxide ligase (ADP-forming), EC 6.4.1.1
   pyruvate + ATP + bicarbonate <=> H(+) + oxaloacetate + ADP + phosphate  (intracellular)
   Genes: pyc [Aflv_1871] or MetaCyc_GHEO_1942_MONOMER

15. (S)-malate:NAD+ oxidoreductase, EC 1.1.1.299, 1.1.1.37, 1.1.1.38
   H(+) + NADH(2-) + oxaloacetate <=> NAD(+) + (S)-malate  (intracellular)
   Genes: mdh [Aflv_0506]

16. (S)-malate hydro-lyase (fumarate-forming), EC 4.2.1.2
   H2O + fumarate(2-) <=> (S)-malate  (intracellular)
   Genes: AFLV_RS01945 [Aflv_0328] or MetaCyc_GHEO_2115_MONOMER

17. enzyme N6-(dihydrolipoyl)lysine:NAD+ oxidoreductase, EC 1.8.1.4
   H(+) + NADH(2-) + Enzyme N6-(lipoyl)lysine <=> dihydrolipoylprotein + NAD(+)  (intracellular)
   Genes: lpdA [Aflv_0961] or lpdA [Aflv_1891] or AFLV_RS08050 [Aflv_1524] or AFLV_RS08055 [Aflv_1525] or AFLV_RS05210 [Aflv_0962] or AFLV_RS05215 [Aflv_0963] or AFLV_RS05220 [Aflv_0964] or AFLV_RS09880 [Aflv_1892] or AFLV_RS09885 [Aflv_1893] or pdhA [Aflv_1894]

18. succinyl-CoA:enzyme N6-(dihydrolipoyl)lysine S-succinyltransferase, EC 2.3.1.61
   dihydrolipoylprotein + succinyl-CoA(5-) <=> CoA + [Dihydrolipoyllysine-residue succinyltransferase] S-succinyldihydrolipoyllysine  (intracellular)
   Genes: lpdA [Aflv_0961] or AFLV_RS08050 [Aflv_1524] or AFLV_RS08055 [Aflv_1525] or lpdA [Aflv_1891]

19. GTP:oxaloacetate carboxy-lyase (adding GTP;phosphoenolpyruvate-forming), EC 4.1.1.32
   H(+) + oxaloacetate + GTP <=> CO(2) + GDP(2-) + phosphoenolpyruvate  (intracellular)
   Genes: pckA [Aflv_0413] or MetaCyc_GHEO_488_MONOMER

20. ITP:oxaloacetate carboxy-lyase (adding ITP; phosphoenolpyruvate-forming), EC 4.1.1.32, 4.1.1.49
   H(+) + CO(2) + phosphoenolpyruvate + IDP <=> ITP(3-) + oxaloacetate  (intracellular)
   Genes: pckA [Aflv_0413]

21. Succinate:CoA ligase (IDP-forming), EC 6.2.1.4
   H(+) + phosphate + IDP + succinyl-CoA(5-) <=> CoA + succinate(2-) + ITP(3-)  (intracellular)
   Genes: sucD [Aflv_1752] or sucC [Aflv_1753]

22. Succinate:CoA ligase (ADP-forming), EC 6.2.1.4, 6.2.1.5
   ADP + phosphate + succinyl-CoA(5-) <=> CoA + succinate(2-) + ATP  (intracellular)
   Genes: sucD [Aflv_1752] or sucC [Aflv_1753]

23. Succinate:CoA ligase (GDP-forming), EC 6.2.1.4
   H(+) + CoA + succinate(2-) + GTP <=> GDP(2-) + phosphate + succinyl-CoA(5-)  (intracellular)
   Genes: sucD [Aflv_1752] or sucC [Aflv_1753]

24. Succinate:ubiquinone oxidoreductase, EC 1.3.5.1
   succinate(2-) + Ubiquinone <=> Ubiquinol + fumarate(2-)  (intracellular)
   Genes: AFLV_RS03305 [Aflv_0580] or sdhA [Aflv_0581] or sdhB [Aflv_0582]

25. Isocitrate:NADP+ oxidoreductase, EC 1.1.1.42
   H(+) + oxalatosuccinate(3-) + NADPH <=> NADP(+) + isocitrate(3-)  (intracellular)
   Genes: icd [Aflv_0505]

26. isocitrate hydro-lyase (cis-aconitate-forming), EC 4.2.1.3
   H2O + cis-aconitate(3-) <=> isocitrate(3-)  (intracellular)
   Genes: acnA [Aflv_1492]

Subsystem: Citrate cycle (TCA cycle)